L-methionine biosynthesis via de novo pathway in Pseudochryseolinea flava

Class: Amino-acid biosynthesis. Proteins placed by automatic annotation (unreviewed entries).

Sub-pathway: L-homocysteine from O-succinyl-L-homoserine
Step 1 of 1. Genes: metZ (DQQ10_09960, A0A364Y4W0)
  O-succinyl-L-homoserine + hydrogen sulfide = L-homocysteine + succinate [RHEA:27826]

Sub-pathway: L-homoserine from L-aspartate
Step 1 of 3: aspartate kinase (EC 2.7.2.4). Genes: DQQ10_21155 (A0A364XXI0), DQQ10_04845 (A0A364Y8H4)
  L-aspartate + ATP = 4-phospho-L-aspartate + ADP [RHEA:23776]
Step 2 of 3: aspartate-semialdehyde dehydrogenase (EC 1.2.1.11). Genes: asd (DQQ10_03005, A0A364Y8V0)
  L-aspartate 4-semialdehyde + phosphate + NADP(+) = 4-phospho-L-aspartate + NADPH + H(+) [RHEA:24284]
Step 3 of 3: homoserine dehydrogenase (EC 1.1.1.3). Genes: DQQ10_00745 (A0A364Y6V7)
  L-homoserine + NADP(+) = L-aspartate 4-semialdehyde + NADPH + H(+) [RHEA:15761]

Sub-pathway: L-methionine from L-homocysteine (MetH route)
Step 1 of 1: methionine synthase (EC 2.1.1.13). Genes: DQQ10_10960 (A0A364Y3C8)
  (6S)-5-methyl-5,6,7,8-tetrahydrofolate + L-homocysteine = (6S)-5,6,7,8-tetrahydrofolate + L-methionine [RHEA:11172]

Sub-pathway: O-acetyl-L-homoserine from L-homoserine
Step 1 of 1: homoserine O-acetyltransferase (EC 2.3.1.31). Genes: metX (DQQ10_00740, A0A364Y8I6)
  L-homoserine + acetyl-CoA = O-acetyl-L-homoserine + CoA [RHEA:13701]
